MapMan bin: Cytoskeleton organisation > microfilament network > actin polymerisation > SCAR/WAVE ARP2/3-activating complex > component BRK1
Species: Setaria italica
Database: MapMan bin assignment (PLAZA 5.0)
Identifier: 20.2.2.2.3
Parent bin: Cytoskeleton organisation > microfilament network > actin polymerisation > SCAR/WAVE ARP2/3-activating complex

Genes assigned to this bin (1):
- Seita.1G377300
